MapMan bin: Protein biosynthesis > translation initiation > Pre-Initiation Complex (PIC) module > eIF2 Met-tRNA binding factor activity > eIF2-GDP recycling complex (eIF2B) > component eIF2B-delta
Species: Sorghum bicolor
Database: MapMan bin assignment (PLAZA 5.0)
Identifier: 17.4.1.2.3.4
Parent bin: Protein biosynthesis > translation initiation > Pre-Initiation Complex (PIC) module > eIF2 Met-tRNA binding factor activity > eIF2-GDP recycling complex (eIF2B)

Genes assigned to this bin (2):
- LOC8057240 (translation initiation factor eIF-2B subunit delta)
- LOC8084422 (probable translation initiation factor eIF-2B subunit delta)
